# Valine, leucine and isoleucine biosynthesis - Nocardia tengchongensis
KEGG pathway ntc00290
Organism: Nocardia tengchongensis (Prokaryotes > Bacteria > Actinomycetota > Nocardia)
Projected from a reference pathway through KEGG orthologs, so not all of it need apply to this organism.
Class: Metabolism > Amino acid metabolism

Valine/isoleucine biosynthesis, pyruvate => valine / 2-oxobutanoate => isoleucine (module M00019, complete in this genome)
(1) Pyruvate => (S)-2-Acetolactate. (S)-2-Acetolactate + CO2 <=> 2 Pyruvate (R00226, EC 2.2.1.6). Catalysed by acetolactate synthase I/II/III large subunit: KHQ06_05035, KHQ06_34270, KHQ06_37455; acetolactate synthase I/III small subunit: ilvN (KHQ06_34265).
(2) (S)-2-Acetolactate <=> 3-Hydroxy-3-methyl-2-oxobutanoic acid (R05071, EC 1.1.1.86). Catalysed by ketol-acid reductoisomerase: ilvC (KHQ06_34260).
(3) 3-Hydroxy-3-methyl-2-oxobutanoic acid <=> (R)-2,3-Dihydroxy-3-methylbutanoate. (R)-2,3-Dihydroxy-3-methylbutanoate + NADP+ <=> 3-Hydroxy-3-methyl-2-oxobutanoic acid + NADPH + H+ (R04440, EC 1.1.1.86). Catalysed by ketol-acid reductoisomerase: ilvC.
- Alternative to steps 2-3: (S)-2-Acetolactate => (R)-2,3-Dihydroxy-3-methylbutanoate. (R)-2,3-Dihydroxy-3-methylbutanoate + NADP+ <=> (S)-2-Acetolactate + NADPH + H+ (R04439, EC 1.1.1.86). Catalysed by ketol-acid reductoisomerase: ilvC.
(4) (R)-2,3-Dihydroxy-3-methylbutanoate => 3-Methyl-2-oxobutanoic acid. (R)-2,3-Dihydroxy-3-methylbutanoate <=> 3-Methyl-2-oxobutanoic acid + H2O (R04441, EC 4.2.1.9). Catalysed by dihydroxy-acid dehydratase: ilvD (KHQ06_20410), ilvD (KHQ06_34280).
(5) 3-Methyl-2-oxobutanoic acid => L-Valine. L-Valine + 2-Oxoglutarate <=> 3-Methyl-2-oxobutanoic acid + L-Glutamate (R01214, EC 2.6.1.42). Catalysed by branched-chain amino acid aminotransferase: KHQ06_16980.
(6) New starting compound: 2-Oxobutanoate => (S)-2-Aceto-2-hydroxybutanoate. Pyruvate + 2-Oxobutanoate <=> (S)-2-Aceto-2-hydroxybutanoate + CO2 (R08648, EC 2.2.1.6). Catalysed by acetolactate synthase I/II/III large subunit: KHQ06_05035, KHQ06_34270, KHQ06_37455; acetolactate synthase I/III small subunit: ilvN.
(7) (S)-2-Aceto-2-hydroxybutanoate <=> (R)-3-Hydroxy-3-methyl-2-oxopentanoate (R05069, EC 1.1.1.86). Catalysed by ketol-acid reductoisomerase: ilvC.
(8) (R)-3-Hydroxy-3-methyl-2-oxopentanoate <=> (R)-2,3-Dihydroxy-3-methylpentanoate. (R)-2,3-Dihydroxy-3-methylpentanoate + NADP+ <=> (R)-3-Hydroxy-3-methyl-2-oxopentanoate + NADPH + H+ (R05068, EC 1.1.1.86). Catalysed by ketol-acid reductoisomerase: ilvC.
(9) (R)-2,3-Dihydroxy-3-methylpentanoate => (S)-3-Methyl-2-oxopentanoic acid. (R)-2,3-Dihydroxy-3-methylpentanoate <=> (S)-3-Methyl-2-oxopentanoic acid + H2O (R05070, EC 4.2.1.9). Catalysed by dihydroxy-acid dehydratase: ilvD.
(10) (S)-3-Methyl-2-oxopentanoic acid => L-Isoleucine. L-Isoleucine + 2-Oxoglutarate <=> (S)-3-Methyl-2-oxopentanoic acid + L-Glutamate (R02199, EC 2.6.1.42). Catalysed by branched-chain amino acid aminotransferase: KHQ06_16980.

Leucine biosynthesis, 2-oxoisovalerate => 2-oxoisocaproate (module M00432, complete in this genome)
(1) 3-Methyl-2-oxobutanoic acid + Acetyl-CoA => alpha-Isopropylmalate. alpha-Isopropylmalate + CoA <=> Acetyl-CoA + 3-Methyl-2-oxobutanoic acid + H2O (R01213, EC 2.3.3.13). Catalysed by 2-isopropylmalate synthase: KHQ06_19055.
(2) alpha-Isopropylmalate <=> (2R,3S)-3-Isopropylmalate. alpha-Isopropylmalate <=> 2-Isopropylmaleate + H2O (R03968, EC 4.2.1.33). Catalysed by 3-isopropylmalate/(R)-2-methylmalate dehydratase large subunit: leuC (KHQ06_34100); 3-isopropylmalate/(R)-2-methylmalate dehydratase small subunit: leuD (KHQ06_34095). Then: (2R,3S)-3-Isopropylmalate <=> 2-Isopropylmaleate + H2O (R04001, EC 4.2.1.33). Catalysed by 3-isopropylmalate/(R)-2-methylmalate dehydratase large subunit: leuC; 3-isopropylmalate/(R)-2-methylmalate dehydratase small subunit: leuD.
(3) (2R,3S)-3-Isopropylmalate => 4-Methyl-2-oxopentanoate. (2R,3S)-3-Isopropylmalate + NAD+ <=> (2S)-2-Isopropyl-3-oxosuccinate + NADH + H+ (R04426, EC 1.1.1.85). Catalysed by 3-isopropylmalate dehydrogenase: KHQ06_18455. Then: 4-Methyl-2-oxopentanoate + CO2 <=> (2S)-2-Isopropyl-3-oxosuccinate (R01652). Non-enzymatic.

Isoleucine biosynthesis, pyruvate => 2-oxobutanoate (module M00535, partly present)
(1) Pyruvate => (R)-2-Methylmalate. Reaction R07399. No gene is listed for this step.
(2) (R)-2-Methylmalate => 2-Methylmaleate. (R)-2-Methylmalate <=> 2-Methylmaleate + H2O (R03896, EC 4.2.1.35). Catalysed by 3-isopropylmalate/(R)-2-methylmalate dehydratase large subunit: leuC; 3-isopropylmalate/(R)-2-methylmalate dehydratase small subunit: leuD.
(3) 2-Methylmaleate => D-erythro-3-Methylmalate. 2-Methylmaleate + H2O <=> D-erythro-3-Methylmalate (R03898, EC 4.2.1.35). Catalysed by 3-isopropylmalate/(R)-2-methylmalate dehydratase large subunit: leuC; 3-isopropylmalate/(R)-2-methylmalate dehydratase small subunit: leuD.
(4) D-erythro-3-Methylmalate => 2-Oxobutanoate. 2-Oxobutanoate + CO2 + NADH + H+ <=> D-erythro-3-Methylmalate + NAD+ (R00994, EC 1.1.1.85). Catalysed by 3-isopropylmalate dehydrogenase: KHQ06_18455.

Further reactions
- L-Threonine => 2-Oxobutanoate. L-Threonine <=> 2-Oxobutanoate + Ammonia (R00996, EC 4.3.1.19). Catalysed by threonine dehydratase: KHQ06_18875, KHQ06_30380.
- 3-Methyl-2-oxobutanoic acid <=> L-Valine. L-Valine + Pyruvate <=> 3-Methyl-2-oxobutanoic acid + L-Alanine (R01215, EC 2.6.1.66). Catalysed by alanine-synthesizing transaminase: KHQ06_04675, KHQ06_30465.
- L-Leucine <=> 4-Methyl-2-oxopentanoate. L-Leucine + 2-Oxoglutarate <=> 4-Methyl-2-oxopentanoate + L-Glutamate (R01090, EC 2.6.1.42). Catalysed by branched-chain amino acid aminotransferase: KHQ06_16980.

Modules complete in this genome
- Valine/isoleucine biosynthesis, pyruvate => valine / 2-oxobutanoate => isoleucine (M00019)
- Isoleucine biosynthesis, threonine => 2-oxobutanoate => isoleucine (M00570)
- Leucine biosynthesis, 2-oxoisovalerate => 2-oxoisocaproate (M00432)
